Pyridoxal 5'-phosphate salvage in Calocera cornea HHB12733

Class: Cofactor metabolism. Proteins placed by automatic annotation (unreviewed entries).

Other members. Genes: CALCODRAFT_430653 (A0A165HRF2)
